A KEGG organism pathway
Organism: Lederbergia lenta (Prokaryotes > Bacteria > Bacilli > Lederbergia)
Projected from a reference pathway through KEGG orthologs, so not all of it need apply to this organism.

## Reaction sequence 1
Step 1: Phosphoenolpyruvate + D-Erythrose 4-phosphate => 2-Dehydro-3-deoxy-D-arabino-heptonate 7-phosphate. Phosphoenolpyruvate + D-Erythrose 4-phosphate + H2O <=> 2-Dehydro-3-deoxy-D-arabino-heptonate 7-phosphate + Orthophosphate (R01826, EC 2.5.1.54). Catalysed by 3-deoxy-7-phosphoheptulonate synthase / chorismate mutase: aroA (NCTC4824_01992).
Step 2: 2-Dehydro-3-deoxy-D-arabino-heptonate 7-phosphate => 3-Dehydroquinate. 2-Dehydro-3-deoxy-D-arabino-heptonate 7-phosphate <=> 3-Dehydroquinate + Orthophosphate (R03083, EC 4.2.3.4). Catalysed by 3-dehydroquinate synthase: aroB (NCTC4824_01946).
Step 3: 3-Dehydroquinate <=> 3-Dehydroshikimate. 3-Dehydroquinate <=> 3-Dehydroshikimate + H2O (R03084, EC 4.2.1.10). Catalysed by 3-dehydroquinate dehydratase II: yqhS (NCTC4824_01746).
Step 4: 3-Dehydroshikimate <=> Shikimate. Shikimate + NADP+ <=> 3-Dehydroshikimate + NADPH + H+ (R02413, EC 1.1.1.25). Catalysed by shikimate dehydrogenase: aroE (NCTC4824_01625).
Step 5: Shikimate => Shikimate 3-phosphate. ATP + Shikimate <=> ADP + Shikimate 3-phosphate (R02412, EC 2.7.1.71). Catalysed by shikimate kinase: aroK (NCTC4824_01732).
Step 6: Shikimate 3-phosphate <=> 5-O-(1-Carboxyvinyl)-3-phosphoshikimate. Phosphoenolpyruvate + Shikimate 3-phosphate <=> Orthophosphate + 5-O-(1-Carboxyvinyl)-3-phosphoshikimate (R03460, EC 2.5.1.19). Catalysed by 3-phosphoshikimate 1-carboxyvinyltransferase: aroA1 (NCTC4824_01997).
Step 7: 5-O-(1-Carboxyvinyl)-3-phosphoshikimate => Chorismate. 5-O-(1-Carboxyvinyl)-3-phosphoshikimate <=> Chorismate + Orthophosphate (R01714, EC 4.2.3.5). Catalysed by chorismate synthase: aroC2 (NCTC4824_01994).

## Reaction sequence 2
Step 1: Chorismate => Anthranilate. Chorismate + Ammonia <=> Anthranilate + Pyruvate + H2O (R00985, EC 4.1.3.27). Catalysed by anthranilate synthase component I: trpE (NCTC4824_00473). Alternatively: Chorismate + L-Glutamine <=> Anthranilate + Pyruvate + L-Glutamate (R00986, EC 4.1.3.27). Catalysed by anthranilate synthase component I: trpE.
Step 2: Anthranilate <=> N-(5-Phospho-D-ribosyl)anthranilate. N-(5-Phospho-D-ribosyl)anthranilate + Diphosphate <=> Anthranilate + 5-Phospho-alpha-D-ribose 1-diphosphate (R01073, EC 2.4.2.18). Catalysed by anthranilate phosphoribosyltransferase: trpD (NCTC4824_00713).
Step 3: N-(5-Phospho-D-ribosyl)anthranilate <=> 1-(2-Carboxyphenylamino)-1-deoxy-D-ribulose 5-phosphate (R03509, EC 5.3.1.24). Catalysed by phosphoribosylanthranilate isomerase: trpF (NCTC4824_00715).
Step 4: 1-(2-Carboxyphenylamino)-1-deoxy-D-ribulose 5-phosphate <=> Indoleglycerol phosphate. 1-(2-Carboxyphenylamino)-1-deoxy-D-ribulose 5-phosphate <=> Indoleglycerol phosphate + CO2 + H2O (R03508, EC 4.1.1.48). Catalysed by indole-3-glycerol phosphate synthase: trp1 (NCTC4824_00714).
Step 5: Indoleglycerol phosphate <=> L-Tryptophan. L-Serine + Indoleglycerol phosphate <=> L-Tryptophan + D-Glyceraldehyde 3-phosphate + H2O (R02722, EC 4.2.1.20). Catalysed by tryptophan synthase alpha chain: trpA (NCTC4824_00717); tryptophan synthase beta chain: trpB_1 (NCTC4824_00716), trpB_2 (NCTC4824_03454).

## Reaction sequence 3
Step 1: Chorismate <=> Prephenate (R01715, EC 5.4.99.5). Catalysed by chorismate mutase: pheB (NCTC4824_01559); 3-deoxy-7-phosphoheptulonate synthase / chorismate mutase: aroA.
Step 2: Prephenate => Phenylpyruvate. Prephenate <=> Phenylpyruvate + H2O + CO2 (R01373, EC 4.2.1.51). Catalysed by prephenate dehydratase: pheA (NCTC4824_00463).
Step 3: Phenylpyruvate <=> L-Phenylalanine. L-Phenylalanine + 2-Oxoglutarate <=> Phenylpyruvate + L-Glutamate (R00694, EC 2.6.1.1, 2.6.1.9). Catalysed by aspartate aminotransferase: aspB (NCTC4824_01971); histidinol-phosphate aminotransferase: hisC_1 (NCTC4824_01219), hisC_2 (NCTC4824_01995).

## Reaction sequence 4
Step 1: Chorismate <=> Prephenate. Reaction R01715 (pheB, aroA), as in step 1 of reaction sequence 3.
Step 2: Prephenate <=> 3-(4-Hydroxyphenyl)pyruvate. Prephenate + NAD+ <=> 3-(4-Hydroxyphenyl)pyruvate + CO2 + NADH + H+ (R01728, EC 1.3.1.12). Catalysed by prephenate dehydrogenase: tyrA (NCTC4824_01996).
Step 3: 3-(4-Hydroxyphenyl)pyruvate <=> L-Tyrosine. L-Tyrosine + 2-Oxoglutarate <=> 3-(4-Hydroxyphenyl)pyruvate + L-Glutamate (R00734, EC 2.6.1.1, 2.6.1.9). Catalysed by aspartate aminotransferase: aspB; histidinol-phosphate aminotransferase: hisC_1, hisC_2.

## Further reactions
  L-Arogenate => L-Phenylalanine. L-Arogenate <=> L-Phenylalanine + H2O + CO2 (R00691, EC 4.2.1.51). Catalysed by prephenate dehydratase: pheA.
  Indoleglycerol phosphate <=> Indole. Indoleglycerol phosphate <=> Indole + D-Glyceraldehyde 3-phosphate (R02340, EC 4.2.1.20). Catalysed by tryptophan synthase alpha chain: trpA; tryptophan synthase beta chain: trpB_1, trpB_2.
  Indole => L-Tryptophan. L-Serine + Indole <=> L-Tryptophan + H2O (R00674, EC 4.2.1.20). Catalysed by tryptophan synthase alpha chain: trpA; tryptophan synthase beta chain: trpB_1, trpB_2.

This pathway is Phenylalanine, tyrosine and tryptophan biosynthesis - Lederbergia lenta.
KEGG pathway blen00400
Class: Metabolism > Amino acid metabolism

## Modules complete in this genome
  Shikimate pathway, phosphoenolpyruvate + erythrose-4P => chorismate (M00022)
